Organism: Haloferax marinum. Proteins placed by automatic annotation (unreviewed entries).

Member: tRNA-guanine(15) transglycosylase (EC 2.4.2.48). Genes: tgtA (GJR99_11675, A0A6A8G8L5)
  guanosine(15) in tRNA + 7-cyano-7-carbaguanine = 7-cyano-7-carbaguanosine(15) in tRNA + guanine [RHEA:43164]
Other members. Genes: GJR99_11705 (A0A6A8GAD3)

Pathway: archaeosine-tRNA biosynthesis (trna modification) in Haloferax marinum.
